Organism: Actinotalea fermentans. Proteins placed by automatic annotation (unreviewed entries).

Sub-pathway: iminoaspartate from L-aspartate (oxidase route)
Step 1 of 1: L-aspartate oxidase (EC 1.4.3.16). Genes: nadB (AFE02nite_17430, A0A511YXU7)
  L-aspartate + O2 = iminosuccinate + H2O2 [RHEA:25876]

Sub-pathway: nicotinate D-ribonucleotide from nicotinate
Step 1 of 1: nicotinate phosphoribosyltransferase (EC 6.3.4.21). Genes: pncB (AFE02nite_11950, A0A511YW80)
  5-phospho-alpha-D-ribose 1-diphosphate + nicotinate + ATP + H2O = nicotinate beta-D-ribonucleotide + ADP + phosphate + diphosphate [RHEA:36163]

Sub-pathway: quinolinate from iminoaspartate
Step 1 of 1: quinolinate synthase (EC 2.5.1.72). Genes: nadA (AFE02nite_04000, A0A511YU22)
  iminosuccinate + dihydroxyacetone phosphate = quinolinate + phosphate + 2 H2O + H(+) [RHEA:25888]

Sub-pathway: nicotinate D-ribonucleotide from quinolinate
Step 1 of 1: nicotinate-nucleotide diphosphorylase (carboxylating) (EC 2.4.2.19). Genes: AFE02nite_17390 (A0A511YXR7)
  nicotinate beta-D-ribonucleotide + CO2 + diphosphate = quinolinate + 5-phospho-alpha-D-ribose 1-diphosphate + 2 H(+) [RHEA:12733]

Sub-pathway: deamido-NAD(+) from nicotinate D-ribonucleotide
Step 1 of 1: nicotinate-nucleotide adenylyltransferase (EC 2.7.7.18). Genes: nadD (AFE02nite_02410, A0A511YTI0)
  nicotinate beta-D-ribonucleotide + ATP + H(+) = deamido-NAD(+) + diphosphate [RHEA:22860]

Sub-pathway: NAD(+) from deamido-NAD(+) (L-Gln route)
Step 1 of 1: NAD(+) synthase (glutamine-hydrolyzing) (EC 6.3.5.1). Genes: nadE (AFE02nite_03610, A0A511YTV6)
  deamido-NAD(+) + L-glutamine + ATP + H2O = L-glutamate + AMP + diphosphate + NAD(+) + H(+) [RHEA:24384]

Pathway: NAD(+) biosynthesis (cofactor biosynthesis) in Actinotalea fermentans.
